Hypericibacter-adhaerens (paromita98/RECONSTRUCTION-OF-GENOME-SCALE-METABOLIC-MODEL): reductive glycine pathway of autotrophic CO2 fixation
Organism: Hypericibacter adhaerens
10 reactions and 8 genes.

1. Acetate:CoA ligase (AMP-forming) (rxn00175_c0), EC 6.2.1.1
   ATP + CoA + Acetate -> PPi + H+ + AMP + Acetyl-CoA  (cytosol)
   Genes: NZ_CP042582_1_4419776_4417920 or NZ_CP042582_1_5473348_5471387 or NZ_CP042582_1_5735151_5733220

2. pyruvate ferredoxin oxidoreductase (rxn05938_c0), EC 1.2.7.1, 1.2.7.2
   H+ + CO2 + Acetyl-CoA + 2 Reducedferredoxin <-> Pyruvate + CoA + 2 Oxidizedferredoxin  (cytosol)

3. PDH2 (rxn10951_c0), EC 1.2.7.1, 1.2.7.2
   2 H+ + Pyruvate + CoA + FMN -> CO2 + Acetyl-CoA + FMNH2  (cytosol)

4. 2-oxobutanoate:ferredoxin 2-oxidoreductase (CoA-propionylating) (rxn05940_c0), EC 1.2.7.1, 1.2.7.2
   CoA + 2-Oxobutyrate + 2 Oxidizedferredoxin -> H+ + CO2 + Propionyl-CoA + 2 Reducedferredoxin  (cytosol)

5. ATP:acetate phosphotransferase (rxn00225_c0), EC 2.7.2.1
   ATP + Acetate <-> ADP + Acetylphosphate  (cytosol)
   Genes: NZ_CP042582_1_1335002_1333824 or NZ_CP042582_1_969513_970649

6. ATP:acetate adenylyltransferase (rxn00226_c0), EC 6.2.1.1
   ATP + Acetate -> PPi + Acetyl adenylate  (cytosol)
   Genes: NZ_CP042582_1_4419776_4417920 or NZ_CP042582_1_5473348_5471387 or NZ_CP042582_1_5735151_5733220

7. acetyl adenylate:CoA acetyltransferase (rxn00176_c0), EC 6.2.1.1
   CoA + Acetyl adenylate -> H+ + AMP + Acetyl-CoA  (cytosol)
   Genes: NZ_CP042582_1_4419776_4417920 or NZ_CP042582_1_5473348_5471387 or NZ_CP042582_1_5735151_5733220

8. Formate:tetrahydrofolate ligase (ADP-forming) (rxn00690_c0), EC 6.3.4.3
   ATP + Formate + Tetrahydrofolate -> Phosphate + ADP + 10-Formyltetrahydrofolate  (cytosol)
   Genes: NZ_CP042582_1_1989591_1991252

9. 5,10-Methenyltetrahydrofolate 5-hydrolase(decyclizing) (rxn01211_c0), EC 3.5.4.9
   H2O + 5-10-Methenyltetrahydrofolate <-> H+ + 10-Formyltetrahydrofolate  (cytosol)
   Genes: NZ_CP042582_1_5451775_5452665

10. 5,10-methylenetetrahydrofolate:NADP+ oxidoreductase (rxn00907_c0), EC 1.5.1.5
   NADP + 5-10-Methylenetetrahydrofolate <-> NADPH + 5-10-Methenyltetrahydrofolate  (cytosol)
   Genes: NZ_CP042582_1_5451772_5452635